Pinene, camphor and geraniol degradation - Alloyangia pacifica
KEGG pathway ypac00907
Organism: Alloyangia pacifica (Prokaryotes > Bacteria > Alphaproteobacteria > Alloyangia)
Genes are placed on KEGG's reference pathway by orthology. The organism may not use every step.
Only part of this genome's gene assignments is listed here.
Class: Metabolism > Metabolism of terpenoids and polyketides

## Reactions
3-Hydroxy-3-(4-methylpent-3-en-1-yl)glutaryl-CoA => 7-Methyl-3-oxo-6-octenoyl-CoA. 3-Hydroxy-3-(4-methylpent-3-en-1-yl)glutaryl-CoA <=> 7-Methyl-3-oxo-6-octenoyl-CoA + Acetate (R08090, EC 4.1.3.4). Catalysed by hydroxymethylglutaryl-CoA lyase: CEW88_09165, CEW88_22985.
7-Methyl-3-oxo-6-octenoyl-CoA => 5-Methylhex-4-enoyl-CoA. 7-Methyl-3-oxo-6-octenoyl-CoA + CoA <=> 5-Methylhex-4-enoyl-CoA + Acetyl-CoA (R08091, EC 2.3.1.16). Catalysed by acetyl-CoA acyltransferase: CEW88_23080.
(2E)-5-Methylhexa-2,4-dienoyl-CoA => 3-Hydroxy-5-methylhex-4-enoyl-CoA. (2E)-5-Methylhexa-2,4-dienoyl-CoA + H2O <=> 3-Hydroxy-5-methylhex-4-enoyl-CoA (R08093, EC 4.2.1.17). Catalysed by 3-hydroxyacyl-CoA dehydrogenase / enoyl-CoA hydratase / 3-hydroxybutyryl-CoA epimerase: CEW88_11080.
3-Hydroxy-5-methylhex-4-enoyl-CoA => 5-Methyl-3-oxo-4-hexenoyl-CoA. 3-Hydroxy-5-methylhex-4-enoyl-CoA + NAD+ <=> 5-Methyl-3-oxo-4-hexenoyl-CoA + NADH + H+ (R08094, EC 1.1.1.35). Catalysed by 3-hydroxyacyl-CoA dehydrogenase / enoyl-CoA hydratase / 3-hydroxybutyryl-CoA epimerase: CEW88_11080.
5-Methyl-3-oxo-4-hexenoyl-CoA => 3-Methylcrotonyl-CoA. 5-Methyl-3-oxo-4-hexenoyl-CoA + CoA <=> 3-Methylcrotonyl-CoA + Acetyl-CoA (R08095, EC 2.3.1.16). Catalysed by acetyl-CoA acyltransferase: CEW88_23080.
cis-2-Methyl-5-isopropylhexa-2,5-dienoyl-CoA => 3-Hydroxy-2,6-dimethyl-5-methylene-heptanoyl-CoA. cis-2-Methyl-5-isopropylhexa-2,5-dienoyl-CoA + H2O <=> 3-Hydroxy-2,6-dimethyl-5-methylene-heptanoyl-CoA (R06411, EC 4.2.1.17). Catalysed by 3-hydroxyacyl-CoA dehydrogenase / enoyl-CoA hydratase / 3-hydroxybutyryl-CoA epimerase: CEW88_11080.
trans-2-Methyl-5-isopropylhexa-2,5-dienoyl-CoA => 3-Hydroxy-2,6-dimethyl-5-methylene-heptanoyl-CoA. trans-2-Methyl-5-isopropylhexa-2,5-dienoyl-CoA + H2O <=> 3-Hydroxy-2,6-dimethyl-5-methylene-heptanoyl-CoA (R06412, EC 4.2.1.17). Catalysed by 3-hydroxyacyl-CoA dehydrogenase / enoyl-CoA hydratase / 3-hydroxybutyryl-CoA epimerase: CEW88_11080.
